A KEGG organism pathway
Organism: Bidens hawaiensis (Eukaryotes > Plants > Eudicots > Daisy family)
Projected from a reference pathway through KEGG orthologs, so not all of it need apply to this organism.
Only part of this genome's gene assignments is listed here.

Reactions
  L-Cysteate => Taurine. L-Cysteate <=> Taurine + CO2 (R01682, EC 4.1.1.15). Catalysed by glutamate decarboxylase: 143554512.
  3-Sulfino-L-alanine => Hypotaurine. 3-Sulfino-L-alanine <=> Hypotaurine + CO2 (R02466, EC 4.1.1.15). Catalysed by glutamate decarboxylase: 143554512.

The pathway described above: Taurine and hypotaurine metabolism - Bidens hawaiensis
KEGG pathway bhw00430
Class: Metabolism > Metabolism of other amino acids
